Organism: Fragaria vesca
Source: MapMan bin assignment (PLAZA 5.0)

Components (10):
FvH4_1g00670, FvH4_1g23890, FvH4_2g13380, FvH4_2g20740, FvH4_2g29420, FvH4_3g07420, FvH4_5g11730, FvH4_5g26830, FvH4_5g27130, FvH4_7g01100

Assembly (2):
FvH4_6g23790 FvH4_7g01460

Trafficking (3):
FvH4_6g37090, FvH4_6g37091, FvH4_7g03630

Microtubule-dependent insertion (10):
FvH4_2g27420, FvH4_7g16910, FvH4_2g34240, FvH4_5g05250, FvH4_1g16400, FvH4_2g33960, FvH4_6g50730, FvH4_5g11550, FvH4_1g21660, FvH4_1g16160

Secondary (4):
FvH4_2g14670 FvH4_5g36070 FvH4_5g36130 FvH4_5g36140

MapMan bin: Cell wall organisation > cellulose > cellulose synthase complex (CSC)
Identifier: 21.1.1
Parent bin: Cell wall organisation > cellulose
Child terms with annotated genes: Cell wall organisation > cellulose > cellulose synthase complex (CSC) > CSC components (10); Cell wall organisation > cellulose > cellulose synthase complex (CSC) > CSC assembly (2); Cell wall organisation > cellulose > cellulose synthase complex (CSC) > CSC trafficking (3); Cell wall organisation > cellulose > cellulose synthase complex (CSC) > microtubule-dependent CSC insertion (10); Cell wall organisation > cellulose > cellulose synthase complex (CSC) > secondary cell wall CSC (4)
